# Nitrogen metabolism - Astur gentilis (Northern goshawk)
KEGG pathway agen00910
Organism: Astur gentilis (Northern goshawk) (Eukaryotes > Animals > Birds > Accipitriformes)
Genes are placed on KEGG's reference pathway by orthology. The organism may not use every step.
Only part of this genome's gene assignments is listed here.
Class: Metabolism > Energy metabolism

[Reactions]
- Ammonia => Carbamoyl phosphate. 2 ATP + Ammonia + CO2 + H2O <=> 2 ADP + Orthophosphate + Carbamoyl phosphate (R00149, EC 6.3.4.16). Catalysed by carbamoyl-phosphate synthase (ammonia): CPS1 (126039478).
- Ammonia => L-Glutamine. ATP + L-Glutamate + Ammonia <=> ADP + Orthophosphate + L-Glutamine (R00253, EC 6.3.1.2). Catalysed by glutamine synthetase: GLUL (126041550), 126052322.
- L-Glutamate <=> Ammonia. L-Glutamate + NAD+ + H2O <=> 2-Oxoglutarate + Ammonia + NADH + H+ (R00243, EC 1.4.1.3). Catalysed by glutamate dehydrogenase (NAD(P)+): GLUD1 (126042653), 126051008.
- L-Glutamate <=> Ammonia. L-Glutamate + NADP+ + H2O <=> 2-Oxoglutarate + Ammonia + NADPH + H+ (R00248, EC 1.4.1.3). Catalysed by glutamate dehydrogenase (NAD(P)+): GLUD1, 126051008.
- CO2 => HCO3-. HCO3- + H+ <=> CO2 + H2O (R10092, EC 4.2.1.1). Catalysed by carbonic anhydrase: CA9 (126036099), CA5A (126040239), CA14 (126040753), 126040869, CA7 (126041310), CA12 (126043667), CA6 (126045066), CA8 (126047307), 126048424, 126048451, 126048467, 126050632; carbonic anhydrase 2: 126048417; carbonic anhydrase 4: CA4 (126039443).
